Pathway: Nucleotide excision repair - Brachypodium distachyon (stiff brome)
KEGG pathway bdi03420
Organism: Brachypodium distachyon (stiff brome) (Eukaryotes > Plants > Monocots > Grass family)
Projected from a reference pathway through KEGG orthologs, so not all of it need apply to this organism.
Class: Genetic Information Processing > Replication and repair

[Genes]
  100823216: DNA polymerase I A, chloroplastic [K02335; EC 2.7.7.7]
  100833898: DNA polymerase I A, chloroplastic isoform X1 [K02335; EC 2.7.7.7]
  100826136: RING-box protein 1 [K03868; EC 2.3.2.32]
  100841533: RING-box protein 1a [K03868; EC 2.3.2.32]
  100834237: cullin-4 [K10609]
  100826348: DNA damage-binding protein 1 [K10610]
  100841631: DNA damage-binding protein 1 [K10610]
  100842647: DNA damage-binding protein 2 [K10140]
  100830028: DNA repair protein RAD4 isoform X1 [K10838]
  100823267: ubiquitin receptor RAD23b [K10839]
  100823797: probable ubiquitin receptor RAD23 isoform X2 [K10839]
  100830156: probable ubiquitin receptor RAD23 [K10839]
  100838271: ubiquitin receptor RAD23d [K10839]
  112271456: ubiquitin receptor RAD23b-like isoform X1 [K10839]
  100837859: DNA excision repair protein ERCC-8 isoform X1 [K10570]
  100838784: DNA excision repair protein CSB [K10841]
  100828500: UV-stimulated scaffold protein A homolog [K23720]
  100841250: DNA-directed RNA polymerase II subunit 1 [K03006; EC 2.7.7.6]
  100838357: DNA-directed RNA polymerase II subunit RPB2 [K03010; EC 2.7.7.6]
  100833824: DNA-directed RNA polymerases II, IV and V subunit 3 [K03011]
  100843177: DNA-directed RNA polymerase II subunit 4 [K03012]
  104583855: DNA-directed RNA polymerases IV and V subunit 4 [K03012]
  100831395: DNA-directed RNA polymerases II and IV subunit 5A [K03013]
  100836489: DNA-directed RNA polymerase V subunit 5A [K03013]
  100840962: DNA-directed RNA polymerase V subunit 5A [K03013]
  100844964: DNA-directed RNA polymerases II and IV subunit 5A [K03013]
  100844296: DNA-directed RNA polymerases II and V subunit 6B [K03014]
  100845664: DNA-directed RNA polymerases II and V subunit 6B [K03014]
  100821003: DNA-directed RNA polymerase II subunit RPB7 [K03015]
  100837358: DNA-directed RNA polymerases II, IV and V subunit 8B [K03016]
  100842614: DNA-directed RNA polymerases II, IV and V subunit 8B [K03016]
  100821357: DNA-directed RNA polymerases II, IV and V subunit 9B [K03017]
  100840396: DNA-directed RNA polymerases II, IV and V subunit 9A [K03017]
  100845538: DNA-directed RNA polymerases II, IV and V subunit 9A [K03017]
  100822387: DNA-directed RNA polymerases I, II, and III subunit RPABC5 [K03007]
  100828005: DNA-directed RNA polymerases I, II, and III subunit RPABC5 [K03007]
  100828953: DNA-directed RNA polymerases II, IV and V subunit 12 [K03009]
  100843746: DNA-directed RNA polymerases II, IV and V subunit 12 [K03009]
  100844690: DNA-directed RNA polymerases II, IV and V subunit 12 [K03009]
  100828839: DNA-directed RNA polymerases II, IV and V subunit 11 isoform X2 [K03008]
  100839628: DNA-directed RNA polymerases II, IV and V subunit 11 [K03008]
  100833383: cyclin-dependent kinase D-1 [K02202; EC 2.7.11.22, 2.7.11.23]
  100823414: uncharacterized protein LOC100823414 [K10842]
  100842017: uncharacterized protein LOC100842017 [K10842]
  100830061: cyclin-H1-1 isoform X1 [K06634]
  100822542: general transcription and DNA repair factor IIH helicase subunit XPB1 [K10843; EC 5.6.2.4]
  100824230: general transcription and DNA repair factor IIH helicase subunit XPD isoform X1 [K10844; EC 5.6.2.3]
  100833387: general transcription and DNA repair factor IIH helicase subunit XPD isoform X1 [K10844; EC 5.6.2.3]
  104581277: general transcription and DNA repair factor IIH subunit TFB5 [K10845]
  100845916: general transcription and DNA repair factor IIH subunit TFB1-1 [K03141]
  100833758: general transcription factor IIH subunit 2 [K03142]
  100830439: general transcription and DNA repair factor IIH subunit TFB4 [K03143]
  100827851: general transcription and DNA repair factor IIH subunit TFB2 isoform X1 [K03144]
  100824635: DNA repair protein UVH3 isoform X1 [K10846]
  100835357: LOW QUALITY PROTEIN: replication protein A 70 kDa DNA-binding subunit A-like [K07466]
  100845662: replication protein A 70 kDa DNA-binding subunit B [K07466]
  100846308: replication protein A 70 kDa DNA-binding subunit A [K07466]
  100846917: replication protein A 70 kDa DNA-binding subunit C isoform X1 [K07466]
  104583264: replication protein A 70 kDa DNA-binding subunit C [K07466]
  100821528: replication protein A 32 kDa subunit B [K10739]
  100828397: replication protein A 32 kDa subunit A [K10739]
  100837028: replication protein A 32 kDa subunit C isoform X1 [K10739]
  112269359: replication protein A 32 kDa subunit B-like isoform X1 [K10739]
  100829480: replication protein A 14 kDa subunit [K10740]
  100836018: replication protein A 14 kDa subunit [K10740]
  100820951: DNA repair endonuclease UVH1 [K10848; EC 3.1.-.-]
  100833808: DNA excision repair protein ERCC-1 [K10849]
  100827521: DNA polymerase delta catalytic subunit [K02327; EC 2.7.7.7]
  100831775: DNA polymerase delta small subunit [K02328]
  100831421: protein IWS1 homolog A [K03504]
  100827592: DNA polymerase delta subunit 4 [K03505]
  100836085: uncharacterized protein LOC100836085 [K03505]
  100829409: DNA polymerase epsilon catalytic subunit A [K02324; EC 2.7.7.7]
  100828214: DNA polymerase epsilon subunit B isoform X1 [K02325; EC 2.7.7.7]
  104584736: DNA polymerase epsilon subunit 3 [K02326; EC 2.7.7.7]
  100837914: proliferating cell nuclear antigen isoform X1 [K04802]
  100838825: proliferating cell nuclear antigen isoform X2 [K04802]
  100843467: proliferating cell nuclear antigen [K04802]
  100841258: replication factor C subunit 1 [K10754]
  100825772: replication factor C subunit 2 [K10755]
  100829254: replication factor C subunit 4 [K10755]
  100821930: replication factor C subunit 3 [K10756]
  100835863: replication factor C subunit 3 [K10756]
  100837911: replication factor C subunit 5 [K10756]
  100843366: DNA ligase 1 [K10747; EC 6.5.1.1, 6.5.1.6, 6.5.1.7]
